AMP biosynthesis via de novo pathway in Thermoclostridium caenicola

Class: Purine metabolism. Proteins placed by automatic annotation (unreviewed entries).

Sub-pathway: AMP from IMP
Step 1 of 2: adenylosuccinate synthase (EC 6.3.4.4). Genes: purA (SAMN05444373_100431, A0A1M6C3Z5)
  IMP + L-aspartate + GTP = N(6)-(1,2-dicarboxyethyl)-AMP + GDP + phosphate + 2 H(+) [RHEA:15753]
Step 2 of 2: adenylosuccinate lyase (EC 4.3.2.2). Genes: SAMN05444373_101436 (A0A1M6EY92)
  (2S)-2-[5-amino-1-(5-phospho-beta-D-ribosyl)imidazole-4-carboxamido]succinate = 5-amino-1-(5-phospho-beta-D-ribosyl)imidazole-4-carboxamide + fumarate [RHEA:23920]
  N(6)-(1,2-dicarboxyethyl)-AMP = fumarate + AMP [RHEA:16853]
